AGORA2 Bifidobacterium adolescentis ERR2230053: genome-scale metabolic model of Bifidobacterium adolescentis ERR2230053 (version 2.01)
AGORA2 reconstructs the metabolism of human-associated microbes: drafts from KBase/ModelSEED refined with the DEMETER pipeline (Heinken et al. 2023, PMID 36658342).

The model has 1117 reactions, 994 metabolites and 951 genes. Metabolites by compartment: cytosol 835, extracellular space 159.

Subsystems (reactions, genes):
- Exchange/demand reaction: 173, 181
- Transport, extracellular: 154, 142
- Glycerophospholipid metabolism: 112, 19
- Fatty acid synthesis: 106, 10
- Nucleotide interconversion: 44, 37
- Cell wall biosynthesis: 36, 33
- Starch and sucrose metabolism: 27, 29
- Valine, leucine, and isoleucine metabolism: 21, 21
- Glycolysis/gluconeogenesis: 21, 33
- Folate metabolism: 21, 22
- Ubiquinone and other terpenoid-quinone biosynthesis: 19, 1
- Pentose phosphate pathway: 19, 31
- Peptide metabolism: 18, 4
- Methionine and cysteine metabolism: 16, 21
- Glycine, serine, alanine, and threonine metabolism: 16, 28
- NAD metabolism: 16, 22
- Arginine and proline metabolism: 14, 20
- Plant polysaccharide degradation: 14, 11
- Pyruvate metabolism: 13, 19
- Citric acid cycle: 13, 10
- Terpenoid backbone biosynthesis: 13, 15
- Pyrimidine synthesis: 12, 26
- Aminosugar metabolism: 11, 17
- Purine synthesis: 11, 23
- Histidine metabolism: 11, 23
- Vitamin B12 metabolism: 10, 0
- Phenylalanine metabolism: 10, 17
- Fructose and mannose metabolism: 10, 11
- Thiamine metabolism: 9, 18
- CoA synthesis: 8, 14
- Lysine metabolism: 8, 8
- Bile acid metabolism: 8, 0
- Vitamin B6 metabolism: 7, 10
- Alanine and aspartate metabolism: 7, 12
- Vitamin B2 metabolism: 7, 10
- Heme synthesis: 7, 2
- Pyrimidine catabolism: 7, 5
- Urea cycle: 6, 7
- Tryptophan metabolism: 6, 10
- Galactose metabolism: 6, 20
- Glutamate metabolism: 6, 15
- Purine catabolism: 5, 16
- Propanoate metabolism: 5, 13
- Pentose and glucuronate interconversions: 5, 7
- Nucleotide salvage pathway: 4, 5
- Glutathione metabolism: 4, 4
- Inositol phosphate metabolism: 4, 3
- Beta-alanine metabolism: 3, 2
- Reactions with no subsystem: 3, 12
- Cholesterol metabolism: 3, 2
- Glyoxylate and dicarboxylate metabolism: 3, 7
- Tyrosine metabolism: 3, 9
- Unassigned: 3, 4
- Fatty acid oxidation: 2, 0
- Biotin metabolism: 2, 5
- Nucleotide sugar metabolism: 2, 8
- Lipopolysaccharide biosynthesis: 2, 6
- tRNA Charging: 2, 2
- Aminobenzoate degradation: 1, 2
- Benzoate degradation: 1, 3
- Tetrahydrobiopterin metabolism: 1, 2
- Miscellaneous: 1, 2
- Oxidative phosphorylation: 1, 2
- Lipoate metabolism: 1, 2
- ROS detoxification: 1, 2
- Others: 1, 1
- Sulfur metabolism: 1, 2